A KEGG organism pathway
Organism: Bulleidia sp. zg-1006 (Prokaryotes > Bacteria > other Bacillota > Bulleidia)
Genes are placed on KEGG's reference pathway by orthology. The organism may not use every step.

Reactions
(S)-3-Hydroxyhexadecanoyl-CoA <=> 3-Oxopalmitoyl-CoA. (S)-3-Hydroxyhexadecanoyl-CoA + NAD+ <=> 3-Oxopalmitoyl-CoA + NADH + H+ (R04737, EC 1.1.1.35). Catalysed by 3-hydroxyacyl-CoA dehydrogenase: JOS54_05065.
(S)-3-Hydroxytetradecanoyl-CoA <=> 3-Oxotetradecanoyl-CoA. (S)-3-Hydroxytetradecanoyl-CoA + NAD+ <=> 3-Oxotetradecanoyl-CoA + NADH (R04739, EC 1.1.1.35). Catalysed by 3-hydroxyacyl-CoA dehydrogenase: JOS54_05065.
(S)-3-Hydroxydodecanoyl-CoA <=> 3-Oxododecanoyl-CoA. (S)-3-Hydroxydodecanoyl-CoA + NAD+ <=> 3-Oxododecanoyl-CoA + NADH + H+ (R04741, EC 1.1.1.35). Catalysed by 3-hydroxyacyl-CoA dehydrogenase: JOS54_05065.
(S)-Hydroxydecanoyl-CoA <=> 3-Oxodecanoyl-CoA. (S)-Hydroxydecanoyl-CoA + NAD+ <=> 3-Oxodecanoyl-CoA + NADH + H+ (R04743, EC 1.1.1.35). Catalysed by 3-hydroxyacyl-CoA dehydrogenase: JOS54_05065.
(S)-3-Hydroxyoctanoyl-CoA <=> 3-Oxooctanoyl-CoA. (S)-3-Hydroxyoctanoyl-CoA + NAD+ <=> 3-Oxooctanoyl-CoA + NADH + H+ (R04745, EC 1.1.1.35). Catalysed by 3-hydroxyacyl-CoA dehydrogenase: JOS54_05065.
(S)-Hydroxyhexanoyl-CoA <=> 3-Oxohexanoyl-CoA. (S)-Hydroxyhexanoyl-CoA + NAD+ <=> 3-Oxohexanoyl-CoA + NADH + H+ (R04748, EC 1.1.1.35). Catalysed by 3-hydroxyacyl-CoA dehydrogenase: JOS54_05065.
(S)-3-Hydroxybutanoyl-CoA <=> Acetoacetyl-CoA. (S)-3-Hydroxybutanoyl-CoA + NAD+ <=> Acetoacetyl-CoA + NADH + H+ (R01975, EC 1.1.1.35). Catalysed by 3-hydroxyacyl-CoA dehydrogenase: JOS54_05065.
Primary alcohol <=> Aldehyde. Primary alcohol + NAD+ <=> Aldehyde + NADH + H+ (R00623, EC 1.1.1.1). Catalysed by acetaldehyde dehydrogenase / alcohol dehydrogenase: adhE (JOS54_04900).

This pathway is Fatty acid degradation - Bulleidia sp. zg-1006.
KEGG pathway bull00071
Class: Metabolism > Lipid metabolism
